Organism: Cecembia rubra. Proteins placed by automatic annotation (unreviewed entries).

Sub-pathway: isopentenyl diphosphate from 1-deoxy-D-xylulose 5-phosphate
Step 1 of 6: 1-deoxy-D-xylulose-5-phosphate reductoisomerase (EC 1.1.1.267). Genes: dxr (CLV48_10425, A0A2P8E5W1)
  2-C-methyl-D-erythritol 4-phosphate + NADP(+) = 1-deoxy-D-xylulose 5-phosphate + NADPH + H(+) [RHEA:13717]
Step 2 of 6: 2-C-methyl-D-erythritol 4-phosphate cytidylyltransferase (EC 2.7.7.60). Genes: ispD (CLV48_10472, A0A2P8E634)
  2-C-methyl-D-erythritol 4-phosphate + CTP + H(+) = 4-CDP-2-C-methyl-D-erythritol + diphosphate [RHEA:13429]
Step 3 of 6: 4-(cytidine 5'-diphospho)-2-C-methyl-D-erythritol kinase (EC 2.7.1.148). Genes: ispE (CLV48_103202, A0A2P8E8F8)
  4-CDP-2-C-methyl-D-erythritol + ATP = 4-CDP-2-C-methyl-D-erythritol 2-phosphate + ADP + H(+) [RHEA:18437]
Step 4 of 6: 2-C-methyl-D-erythritol 2,4-cyclodiphosphate synthase (EC 4.6.1.12). Genes: ispF (CLV48_108114, A0A2P8E0K6)
  4-CDP-2-C-methyl-D-erythritol 2-phosphate = 2-C-methyl-D-erythritol 2,4-cyclic diphosphate + CMP [RHEA:23864]
Step 5 of 6: (E)-4-hydroxy-3-methylbut-2-enyl-diphosphate synthase (flavodoxin) (EC 1.17.7.3); (E)-4-hydroxy-3-methylbut-2-enyl-diphosphate synthase (ferredoxin) (EC 1.17.7.1). Genes: ispG (CLV48_104305, A0A2P8E6N0)
  (2E)-4-hydroxy-3-methylbut-2-enyl diphosphate + oxidized [flavodoxin] + H2O + 2 H(+) = 2-C-methyl-D-erythritol 2,4-cyclic diphosphate + reduced [flavodoxin] [RHEA:43604]
  (2E)-4-hydroxy-3-methylbut-2-enyl diphosphate + 2 oxidized [2Fe-2S]-[ferredoxin] + H2O = 2-C-methyl-D-erythritol 2,4-cyclic diphosphate + 2 reduced [2Fe-2S]-[ferredoxin] + H(+) [RHEA:26119]
Step 6 of 6: 4-hydroxy-3-methylbut-2-enyl diphosphate reductase (EC 1.17.7.4). Genes: ispH (CLV48_10516, A0A2P8E4D8)
  isopentenyl diphosphate + 2 oxidized [2Fe-2S]-[ferredoxin] + H2O = (2E)-4-hydroxy-3-methylbut-2-enyl diphosphate + 2 reduced [2Fe-2S]-[ferredoxin] + 2 H(+) [RHEA:24488]
  dimethylallyl diphosphate + 2 oxidized [2Fe-2S]-[ferredoxin] + H2O = (2E)-4-hydroxy-3-methylbut-2-enyl diphosphate + 2 reduced [2Fe-2S]-[ferredoxin] + 2 H(+) [RHEA:24825]
Step 6 of 6: 4-hydroxy-3-methylbut-2-enyl diphosphate reductase (EC 1.17.7.4). Genes: ispH (CLV48_103184, A0A2P8E860)
  dimethylallyl diphosphate + 2 oxidized [2Fe-2S]-[ferredoxin] + H2O = (2E)-4-hydroxy-3-methylbut-2-enyl diphosphate + 2 reduced [2Fe-2S]-[ferredoxin] + 2 H(+) [RHEA:24825]
  isopentenyl diphosphate + 2 oxidized [2Fe-2S]-[ferredoxin] + H2O = (2E)-4-hydroxy-3-methylbut-2-enyl diphosphate + 2 reduced [2Fe-2S]-[ferredoxin] + 2 H(+) [RHEA:24488]

Pathway: isopentenyl diphosphate biosynthesis via DXP pathway (isoprenoid biosynthesis) in Cecembia rubra.
